Organism: Alkalihalophilus pseudofirmus OF4, genome GCF_000005825.2 (Bacilli); 4 of 7 orthologous groups of one pathway present.

- Dcd, dCTP deaminase (COG0717; EC 3.5.4.13): BPOF4_RS08855 (WP_012958787.1, 177 aa), BPOF4_RS19430 (WP_003320838.1, 231 aa)
  dCTP + H2O + H(+) = dUTP + NH4(+)
- Dut2, Dimeric dUTPase (COG4508; EC 3.6.1.23): BPOF4_RS14740 (WP_012959990.1, 168 aa)
  dUTP + H2O = dUMP + diphosphate + H(+)
- ThyA, Thymidylate synthase (COG0207; EC 2.1.1.45): BPOF4_RS16410 (WP_012960338.1, 264 aa)
  dUMP + (6R)-5,10-methylene-5,6,7,8-tetrahydrofolate = 7,8-dihydrofolate + dTMP
- Tmk, Thymidylate kinase (COG0125; EC 2.7.4.9): BPOF4_RS00175 (WP_012957047.1, 213 aa)
  dTMP + ATP = dTDP + ADP
Not found in this genome: NrdD (COG1328), Dut (COG0756), ThyX (COG1351)

Pathway or system: Thymidylate biosynthesis.
